Lipoarabinomannan (LAM) biosynthesis - Mycobacterium basiliense
KEGG pathway mbai00571
Organism: Mycobacterium basiliense (Prokaryotes > Bacteria > Actinomycetota > Mycobacterium)
Derived from the reference map by orthology, which does not show that the pathway is active here.
Class: Metabolism > Glycan biosynthesis and metabolism

[Reactions]
  Tetraacylated phosphatidyl-myo-inositol dimannoside => Tetraacylated phosphatidyl-myo-inositol trimannoside. GDP-D-mannose + Tetraacylated phosphatidyl-myo-inositol dimannoside <=> GDP + Tetraacylated phosphatidyl-myo-inositol trimannoside (R11995, EC 2.4.1.-). Catalysed by alpha-1,6-mannosyltransferase: pimC (MB901379_02418).
  beta-D-Mannosylphosphodecaprenol + Triacylated phosphatidyl-myo-inositol tetramannoside => Triacylated phosphatidyl-myo-inositol pentamannoside. beta-D-Mannosylphosphodecaprenol + Triacylated phosphatidyl-myo-inositol tetramannoside <=> Decaprenol phosphate + Triacylated phosphatidyl-myo-inositol pentamannoside (R11997, EC 2.4.1.-). Catalysed by alpha-1,2-mannosyltransferase: pimE (MB901379_03744).
  beta-D-Mannosylphosphodecaprenol + Tetraacylated phosphatidyl-myo-inositol tetramannoside => Tetraacylated phosphatidyl-myo-inositol pentamannoside. beta-D-Mannosylphosphodecaprenol + Tetraacylated phosphatidyl-myo-inositol tetramannoside <=> Decaprenol phosphate + Tetraacylated phosphatidyl-myo-inositol pentamannoside (R11998, EC 2.4.1.-). Catalysed by alpha-1,2-mannosyltransferase: pimE.
  GDP-D-mannose + 1-Phosphatidyl-D-myo-inositol => Phosphatidyl-myo-inositol monomannoside. GDP-D-mannose + 1-Phosphatidyl-D-myo-inositol <=> GDP + Phosphatidyl-myo-inositol monomannoside (R12038, EC 2.4.1.345). Catalysed by phosphatidyl-myo-inositol alpha-mannosyltransferase: pimA (MB901379_01929).
  Phosphatidyl-myo-inositol monomannoside => Triacylated phosphatidyl-myo-inositol monomannoside. Acyl-CoA + Phosphatidyl-myo-inositol monomannoside <=> CoA + Triacylated phosphatidyl-myo-inositol monomannoside (R12039, EC 2.3.1.265). Catalysed by phosphatidylinositol dimannoside acyltransferase: MB901379_01928.
  Triacylated phosphatidyl-myo-inositol monomannoside => Triacylated phosphatidyl-myo-inositol dimannoside. GDP-D-mannose + Triacylated phosphatidyl-myo-inositol monomannoside <=> GDP + Triacylated phosphatidyl-myo-inositol dimannoside (R12041, EC 2.4.1.346). Catalysed by phosphatidyl-myo-inositol dimannoside synthase: pimB_2 (MB901379_02937).
  Triacylated phosphatidyl-myo-inositol dimannoside => Triacylated phosphatidyl-myo-inositol trimannoside. GDP-D-mannose + Triacylated phosphatidyl-myo-inositol dimannoside <=> GDP + Triacylated phosphatidyl-myo-inositol trimannoside (R11994, EC 2.4.1.-). Catalysed by alpha-1,6-mannosyltransferase: pimC.
  Phosphatidyl-myo-inositol monomannoside => Phosphatidyl-myo-inositol dimannoside. GDP-D-mannose + Phosphatidyl-myo-inositol monomannoside <=> GDP + Phosphatidyl-myo-inositol dimannoside (R12040, EC 2.4.1.346). Catalysed by phosphatidyl-myo-inositol dimannoside synthase: pimB_2.
  Phosphatidyl-myo-inositol dimannoside => Triacylated phosphatidyl-myo-inositol dimannoside. Acyl-CoA + Phosphatidyl-myo-inositol dimannoside <=> CoA + Triacylated phosphatidyl-myo-inositol dimannoside (R12042, EC 2.3.1.265). Catalysed by phosphatidylinositol dimannoside acyltransferase: MB901379_01928.

[Other genes on the map]
  MB901379_02271: putative membrane protein [K14340; EC 2.4.1.-]
  MB901379_02924: carotene biosynthesis associated membrane protein [K14337; EC 2.4.1.-]
  MB901379_02093: carotene biosynthesis associated membrane protein [K14339; EC 2.4.1.-]
  MB901379_02930: Polyprenol-phosphate-mannose-dependent alpha-(1-2)-phosphatidylinositol mannoside mannosyltransferase [K13671; EC 2.4.1.-]
  embC (MB901379_04793): putative arabinosyltransferase C [K11387; EC 2.4.2.-]
  MB901379_04809: hypothetical protein [K13687; EC 2.4.2.-]
  aftC (MB901379_01864): Alpha-(1->3)-arabinofuranosyltransferase [K16647; EC 2.4.2.47]
  aftD (MB901379_00405): Alpha-(1->3)-arabinofuranosyltransferase [K16648; EC 2.4.2.-]
  MB901379_00756: hypothetical protein [K23176]
